Organism: Halomonas beimenensis. Proteins placed by automatic annotation (unreviewed entries).

Member: glycerol-3-phosphate dehydrogenase [NAD(P)(+)] (EC 1.1.1.94); glycerol-3-phosphate dehydrogenase (NAD(+)) (EC 1.1.1.8). Genes: gpsA (BEI_0850, A0A291P4M7)
  sn-glycerol 3-phosphate + NAD(+) = dihydroxyacetone phosphate + NADH + H(+) [RHEA:11092]
  sn-glycerol 3-phosphate + NADP(+) = dihydroxyacetone phosphate + NADPH + H(+) [RHEA:11096]

Pathway: glycerophospholipid metabolism (membrane lipid metabolism) in Halomonas beimenensis.
